L-proline biosynthesis in Chitinophaga agri

Class: Amino-acid biosynthesis. Proteins placed by automatic annotation (unreviewed entries).

Sub-pathway: L-glutamate 5-semialdehyde from L-glutamate
Step 2 of 2: glutamate-5-semialdehyde dehydrogenase (EC 1.2.1.41). Genes: proA (GWR21_13425, A0A6B9ZHE8)
  L-glutamate 5-semialdehyde + phosphate + NADP(+) = L-glutamyl 5-phosphate + NADPH + H(+) [RHEA:19541]

Sub-pathway: L-proline from L-glutamate 5-semialdehyde
Step 1 of 1: pyrroline-5-carboxylate reductase (EC 1.5.1.2). Genes: proC (GWR21_18900, A0A6B9ZIH5)
  L-proline + NADP(+) = (S)-1-pyrroline-5-carboxylate + NADPH + 2 H(+) [RHEA:14109]
  L-proline + NAD(+) = (S)-1-pyrroline-5-carboxylate + NADH + 2 H(+) [RHEA:14105]

Not placed at a step:
Other members. Genes: rocD (GWR21_03530, A0A6B9ZBM0)
